Target: Rabgap1l
Organism: Mus musculus (translated from human by orthology)
Evidence: text mining, prediction, high-throughput screens or automatic expansion of pathway diagrams; not curated as such by hand
Identifier: A6H6A9
Protein name: Rab GTPase-activating protein 1-like

Text-mined or predicted regulation:
- Ar (Androgen receptor) regulates transcription of Rabgap1l [HTRIdb, ReMap, DoRothEA confidence D; PMID 20610535]
- Transcription factors without a cited paper, each regulates transcription of Rabgap1l: Ahr, Arid3a, Arnt, Atf1, Bach2, Bcl11a, Bcl6, Cebpb, Cebpg, Creb1, Creb3, Crem, Ebf1, Eomes, Fosl1, Foxa2, Foxk2, Foxm1, Gtf2b, Hhex, Hif1a, Hmbox1, Hnf1b, Hnf4g, Hoxa9, Hoxb13, Ikzf1, Junb, Jund, Klf4, Klf6, Maf, Mafb, Mafg, Mef2c, Meis1, Mybl2, Ncoa1, Ncoa3, Nfatc1, Nfe2, Nfe2l1, Nfe2l2, Nfya, Nfyb, Nr2f2, Nr2f6, Nr4a1, Pax5, Pdx1, Rbpj, Runx3, Setdb1, Smad1, Smad3, Sox10, Sox11, Sox6, Sp1, Sp4, Stat5a, Tal1, Tbx21, Tcf7, Terf1, Terf2, Yy1, Zeb2, Zfp384, Zfp644, Znf639, Znf750 [ReMap, DoRothEA confidence D]; Atf2, Ncoa2 [ARACNe-GTEx, ReMap, DoRothEA confidence C]; Batf [ENCODE-proximal, HOCOMOCO, ReMap, DoRothEA confidence C]; Cebpa [HOCOMOCO, JASPAR, PAZAR, ReMap, DoRothEA confidence B]; Ctcf, Fos, Foxa1, Hnf4a, Runx1, Sox2, Spi1 [PAZAR, ReMap, DoRothEA confidence B]; E2f1, Egr1, Esr1, Gata3, Mitf, Stat1, Tfap2c, Znf263 [PAZAR, DoRothEA confidence D]; Elf3, Gata1, Gata2, Meis2, Nanog, Tbp, Twist1 [HOCOMOCO, ReMap, DoRothEA confidence C]; Foxo1, Irf4, Maff, Mafk, Nfic, Pou2f1, Pou4f2, Znf143 [JASPAR, ReMap, DoRothEA confidence C]; Foxp1 [ARACNe-GTEx, PAZAR, ReMap, DoRothEA confidence B]; Irf1, Pou5f1, Tead4 [HOCOMOCO, JASPAR, ReMap, DoRothEA confidence C]; Mef2a [ENCODE-proximal, JASPAR, ReMap, DoRothEA confidence C]